One subsystem of AGORA2 Enterorhabdus caecimuris B7, a genome-scale metabolic model of Enterorhabdus caecimuris B7, version 2.01: 18 reactions and 11 genes.

- Acetate + ATP + CoA → Acetyl-CoA + AMP + Diphosphate in the cytosol. Acetyl Coenzyme A Synthetase (EC 6.2.1.1), encoded by C811_RS07390.
- D-Glycerate 2-phosphate ⇌ H2O + Phosphoenolpyruvate in the cytosol. Enolase (EC 4.2.1.11), encoded by eno [C811_RS09240].
- ADP + H+ + Phosphoenolpyruvate → ATP + Pyruvate in the cytosol. Pyruvate Kinase (EC 2.7.1.40), no gene assigned.
- ATP + phosphate + Pyruvate → AMP + H+ + Phosphoenolpyruvate + Diphosphate in the cytosol. Pyruvate,phosphate dikinase. (EC 2.7.9.1), encoded by ppdK [C811_RS07850].
- ATP + D-Fructose 1-phosphate → ADP + D-Fructose 1,6-bisphosphate + H+ in the cytosol. fructose-1-phosphate kinase (EC 2.7.1.56), encoded by unknown gene and C811_RS09110.
- D-Fructose 1,6-bisphosphate ⇌ Dihydroxyacetone phosphate + Glyceraldehyde 3-phosphate in the cytosol. Fructose-Bisphosphate Aldolase (EC 4.1.2.13), encoded by C811_RS11525.
- Dihydroxyacetone phosphate ⇌ Glyceraldehyde 3-phosphate in the cytosol. Triose-Phosphate Isomerase (EC 5.3.1.1), encoded by tpiA [C811_RS06460].
- Glyceraldehyde 3-phosphate + NAD+ + phosphate ⇌ 3-Phospho-D-glyceroyl phosphate + H+ + NADH in the cytosol. Glyceraldehyde-3-Phosphate Dehydrogenase (EC 1.2.1.12, 1.2.1.59), encoded by gap [C811_RS06450].
- 3-Phospho-D-glycerate + ATP ⇌ 3-Phospho-D-glyceroyl phosphate + ADP in the cytosol. Phosphoglycerate Kinase (EC 2.7.2.3), encoded by C811_RS06455.
- D-Fructose 1,6-bisphosphate + H2O → D-Fructose 6-phosphate + phosphate in the cytosol. Fructose-Bisphosphatase (EC 3.1.3.11), encoded by C811_RS09990.
- beta-D-glucose 6-phosphate ⇌ D-Fructose 6-phosphate in the cytosol. beta-D-Glucose 6-phosphate ketol-isomerase (EC 5.3.1.9), encoded by C811_RS13595.
- ATP + D-Fructose 6-phosphate → ADP + D-Fructose 1,6-bisphosphate + H+ in the cytosol. Phosphofructokinase (EC 2.7.1.11), no gene assigned.
- D-Glucose 6-phosphate ⇌ D-Fructose 6-phosphate in the cytosol. Glucose-6-Phosphate Isomerase (EC 5.3.1.9), encoded by C811_RS13595.
- ATP + D-glucose → ADP + D-Glucose 6-phosphate + H+ in the cytosol. Hexokinase (D-Glucose:ATP) (EC 2.7.1.1, 2.7.1.2), no gene assigned.
- D-Glucose 6-phosphate ⇌ beta-D-glucose 6-phosphate in the cytosol. alpha-D-Glucose 6-phosphate ketol-isomerase (EC 5.3.1.9), encoded by C811_RS13595.
- D-Glucose 1-phosphate ⇌ D-Glucose 6-phosphate in the cytosol. Phosphoglucomutase (EC 5.4.2.2, 5.4.2.5, 5.4.2.8), no gene assigned.
- ATP + D-Tagatose 6-phosphate → ADP + H+ + D-Tagatose 1,6-biphosphate in the cytosol. Phosphofructokinase (EC 2.7.1.11), encoded by unknown gene and C811_RS09110.
- D-Glycerate 2-phosphate ⇌ 3-Phospho-D-glycerate in the cytosol. Phosphoglycerate Mutase (EC 5.4.2.1, 5.4.2.11, 5.4.2.12), encoded by gpmI [C811_RS06465].

Subsystem: Glycolysis/gluconeogenesis